MapMan bin: Lipid metabolism > lipid degradation > fatty acid degradation > core beta-oxidation
Species: Actinidia chinensis
Database: MapMan bin assignment (PLAZA 5.0)
Identifier: 5.7.3.2
Parent bin: Lipid metabolism > lipid degradation > fatty acid degradation
Child terms with annotated genes: Lipid metabolism > lipid degradation > fatty acid degradation > core beta-oxidation > acyl CoA oxidase (ACX) (3); Lipid metabolism > lipid degradation > fatty acid degradation > core beta-oxidation > multifunctional enzyme (MFP) (1); Lipid metabolism > lipid degradation > fatty acid degradation > core beta-oxidation > 3-ketoacyl-CoA thiolase (KAT) (2)

Lipid metabolism > lipid degradation > fatty acid degradation > core beta-oxidation > acyl CoA oxidase (ACX) (3):
Actinidia20743 Actinidia10988 Actinidia36601

Lipid metabolism > lipid degradation > fatty acid degradation > core beta-oxidation > multifunctional enzyme (MFP) (1):
Actinidia00006

Lipid metabolism > lipid degradation > fatty acid degradation > core beta-oxidation > 3-ketoacyl-CoA thiolase (KAT) (2):
- Actinidia30092
- Actinidia39953
